Organism: Anolis carolinensis. Proteins placed by automatic annotation (unreviewed entries).

Sub-pathway: UDP-alpha-D-glucuronate from UDP-alpha-D-glucose
Step 1 of 1: UDP-glucose 6-dehydrogenase (EC 1.1.1.22). Genes: ENSACAG00000007185.4 (G1KGB4)
  UDP-alpha-D-glucose + 2 NAD(+) + H2O = UDP-alpha-D-glucuronate + 2 NADH + 3 H(+) [RHEA:23596]

Pathway: UDP-alpha-D-glucuronate biosynthesis (nucleotide-sugar biosynthesis) in Anolis carolinensis.
